Organism: Solanum lycopersicum
Source: MapMan bin assignment (MapMan store resource 539)

Genes assigned to this bin (1):
- LOC101252182 (mRNA-decapping enzyme subunit 2)

MapMan bin: RNA processing > RNA homeostasis > mRNA deadenylation-dependent decay > mRNA decapping complex > hydrolase component DCP2
Identifier: 16.4.3.2.2
Parent bin: RNA processing > RNA homeostasis > mRNA deadenylation-dependent decay > mRNA decapping complex
